One subsystem of EMBL GEMs Kordia zhangzhouensis MCCC 1A00726, a genome-scale metabolic model of Kordia zhangzhouensis MCCC 1A00726: 3 reactions.
The model file names no subsystems; reactions are grouped by the subsystem or pathway that their identifiers have in BiGG, VMH, KEGG or MetaCyc, so a group may be only a fragment of its pathway.

1. FAO10
   ATP + 9 CoA + 7 FAD + 8 H2O + 8 NAD+ + Octadecenoate (n-C18:1) → 9 Acetyl-CoA + AMP + 7 FADH2 + 8 H+ + 8 NADH + Diphosphate  (cytosol)

2. FAO11
   ATP + 8 CoA + 6 FAD + 7 H2O + Hexadecenoate (n-C16:1) + 7 NAD+ → 8 Acetyl-CoA + AMP + 6 FADH2 + 7 H+ + 7 NADH + Diphosphate  (cytosol)

3. FAS200
   3 H+ + Malonyl-CoA + 2 NADPH + Octadecanoate (n-C18:0) → CO2 + CoA + H2O + 2 NADP+ + Arachidic acid  (cytosol)

Subsystem: Fatty Acid Metabolism